Pathway: Novobiocin biosynthesis - Chryseobacterium fluminis
KEGG pathway cflu00401
Organism: Chryseobacterium fluminis (Prokaryotes > Bacteria > Bacteroidota > Chryseobacterium)
Derived from the reference map by orthology, which does not show that the pathway is active here.
Class: Metabolism > Biosynthesis of other secondary metabolites

Reactions:
  L-Tyrosine <=> 3-(4-Hydroxyphenyl)pyruvate. L-Tyrosine + 2-Oxoglutarate <=> 3-(4-Hydroxyphenyl)pyruvate + L-Glutamate (R00734, EC 2.6.1.1, 2.6.1.9). Catalysed by aspartate aminotransferase: ODZ84_00875, ODZ84_02695, ODZ84_09990; histidinol-phosphate aminotransferase: hisC (ODZ84_01750).
  Prephenate => 3-(4-Hydroxyphenyl)pyruvate. Prephenate + NAD+ <=> 3-(4-Hydroxyphenyl)pyruvate + CO2 + NADH + H+ (R01728, EC 1.3.1.12). Catalysed by prephenate dehydrogenase: ODZ84_20730.
